L-homocysteine biosynthesis in Halomonas salipaludis

Class: Amino-acid biosynthesis. Proteins placed by automatic annotation (unreviewed entries).

Sub-pathway: L-homocysteine from S-adenosyl-L-homocysteine
Step 1 of 1: adenosylhomocysteinase (EC 3.13.2.1). Genes: ahcY (CK498_25425, A0A2A2EMF0)
  S-adenosyl-L-homocysteine + H2O = L-homocysteine + adenosine [RHEA:21708]
